AMP biosynthesis via salvage pathway in Pseudobacteriovorax antillogorgiicola

Class: Purine metabolism. Proteins placed by automatic annotation (unreviewed entries).

Sub-pathway: AMP from ADP
Step 1 of 1: adenylate kinase (EC 2.7.4.3). Genes: adk (SAMN06296036_101194, A0A1Y6B2Z8)
  AMP + ATP = 2 ADP [RHEA:12973]

Sub-pathway: AMP from adenine
Step 1 of 1: adenine phosphoribosyltransferase (EC 2.4.2.7). Genes: apt (SAMN06296036_10743, A0A1Y6BU60)
  AMP + diphosphate = 5-phospho-alpha-D-ribose 1-diphosphate + adenine [RHEA:16609]
